Pathway: Rho/Rac/Cdc42 mediated signaling pathway
Species: Canis lupus familiaris
Database: Rat Genome Database Pathway Ontology annotations
Description: Members of the Ras related Rho family of proteins control diverse processes such as actin cytoskeletal rearrangements, morphogenesis of dendritic spines, gene expression. Of note is the fact that cytoskeletal rearrangements, primarily actin remodeling have a role to play in vesicular trafficking, a process regulated by Rab proteins.
Identifier: PW:0000105
Parent terms: is a Ras superfamily mediated signaling pathway
Evidence codes: ISO sequence orthology

Genes annotated directly (24):
- ADRB1 (adrenoceptor beta 1): ISO PMID:18306009
- BAIAP2 (BAR/IMD domain containing adaptor protein 2): ISO PMID:24613967
- CBL (Cbl proto-oncogene): ISO PMID:24613967
- CRK (CRK proto-oncogene, adaptor protein): ISO PMID:24613967
- CYFIP1 (cytoplasmic FMR1 interacting protein 1): ISO PMID:24613967
- DLC1 (DLC1 Rho GTPase activating protein): ISO PMID:7835339
- EDNRA (endothelin receptor type A): ISO PMID:16543720
- FLNA (filamin A): ISO PMID:12239094
- IQGAP1 (IQ motif containing GTPase activating protein 1): ISO PMID:24613967
- JUN (Jun proto-oncogene, AP-1 transcription factor subunit): ISO PMID:9487126
- LOC403934 (cell division cycle 42): ISO PMID:9487126
- MAP2K4 (mitogen-activated protein kinase kinase 4): ISO PMID:9487126
- MAPK8 (mitogen-activated protein kinase 8): ISO PMID:9487126
- PAK1 (p21 (RAC1) activated kinase 1): ISO PMID:24613967
- PLEKHG4 (pleckstrin homology and RhoGEF domain containing G4): ISO PMID:24613967
- PPP5C (protein phosphatase 5 catalytic subunit): ISO PMID:16549782
- PREX1 (phosphatidylinositol-3,4,5-trisphosphate dependent Rac exchange factor 1): ISO PMID:24613967
- PTK2B (protein tyrosine kinase 2 beta): ISO PMID:15158121
- RAC1 (Rac family small GTPase 1): ISO PMID:24613967; ISO PMID:9487126
- RAPGEF1 (Rap guanine nucleotide exchange factor 1): ISO PMID:24613967
- RHOA (ras homolog family member A): ISO PMID:12239094; ISO PMID:12782387
- RHOQ (ras homolog family member Q): ISO PMID:24613967
- SORBS1 (sorbin and SH3 domain containing 1): ISO PMID:24613967
- TIAM1 (TIAM Rac1 associated GEF 1): ISO PMID:24613967
